One subsystem of EMBL GEMs Bacillus daliensis CGMCC 1 10369, a genome-scale metabolic model of Bacillus daliensis CGMCC 1 10369: 3 reactions and 3 genes.
The model file names no subsystems; reactions are grouped by the subsystem or pathway that their identifiers have in BiGG, VMH, KEGG or MetaCyc, so a group may be only a fragment of its pathway.

- L-Alanine + H2O + NAD+ -> H+ + NADH + Ammonium + Pyruvate in the cytosol. L-alanine dehydrogenase (EC 1.4.1.1), encoded by WP_090841446.1.
- Glyceraldehyde 3-phosphate + L-Glutamine + Alpha-D-Ribose 5-phosphate -> L-Glutamate + H+ + 3 H2O + Phosphate + Pyridoxal 5'-phosphate in the cytosol. Pyridoxal-5-phosphate synthase, no gene assigned.
- N2-Acetyl-L-ornithine + L-Glutamate <-> N-Acetyl-L-glutamate + Ornithine in the cytosol. Ornithine transacetylase (EC 2.3.1.35), encoded by WP_090840287.1 or WP_090843621.1.

Subsystem: Amino Acid Metabolism